MapMan bin: Amino acid metabolism > degradation > branched-chain amino acid > leucine > hydroxymethylglutaryl-CoA lyase
Species: Aegilops tauschii
Database: MapMan bin assignment (PLAZA 5.0)
Identifier: 4.2.7.5.2
Parent bin: Amino acid metabolism > degradation > branched-chain amino acid > leucine

Genes assigned to this bin (2):
- AET3Gv20419800
- AET5Gv20364200
